Organism: Rattus norvegicus (translated from human by orthology)
Evidence: text mining, prediction, high-throughput screens or automatic expansion of pathway diagrams; not curated as such by hand

Text-mined or predicted regulation:
Csnk1e acts on [this gene product] [NetworKIN; PMID 17570479]
Prkacb acts on [this gene product] [NetworKIN; PMID 17570479]
Prkg1 acts on [this gene product] [NetworKIN; PMID 17570479]
Transcription factors without a cited paper, each regulates transcription of [this gene product]: A6IXY6, A6K7B1 [ENCODE-proximal]; A6JX14, Hhex, Mbd4 [ReMap, DoRothEA confidence D]; Ep300 [ENCODE-distal, ENCODE-proximal]; Foxa1 [ARACNe-GTEx, ENCODE-proximal, PAZAR, DoRothEA confidence D]; Hnf4a [ARACNe-GTEx, JASPAR, PAZAR, DoRothEA confidence B]; Usf2 [RegNetwork, TRED, DoRothEA confidence D]; Yy1 [ENCODE-distal]

Target: Fga
Identifier: A0A9K3Y6Z7